Organism: Utricularia gibba
Source: MapMan bin assignment (PLAZA 5.0)

Genes assigned to this bin (1):
- unitig_22.g6822

MapMan bin: Chromatin organisation > DNA methylation > RNA-directed DNA methylation (RdDM) pathway > DNA methylation accessory complex (DDR) > component RDM1
Identifier: 12.5.1.14.3
Parent bin: Chromatin organisation > DNA methylation > RNA-directed DNA methylation (RdDM) pathway > DNA methylation accessory complex (DDR)
